Organism: Agathobacter rectalis ATCC 33656. Proteins placed by automatic annotation (unreviewed entries).

Other members. Genes: EUBREC_2601 (C4ZGC6)

Pathway: L-methionine biosynthesis via salvage pathway (amino-acid biosynthesis) in Agathobacter rectalis ATCC 33656.
